External stimuli response > light > UV-A/blue light > PLP-mediated photoperception > photoreceptor (PLP)
Helianthus annuus, MapMan bin assignment (PLAZA 5.0)

Identifier: 26.1.2.4.1
Parent bin: External stimuli response > light > UV-A/blue light > PLP-mediated photoperception

Genes assigned to this bin (1):
- HanXRQChr12g0369791
